# Regulation of actin cytoskeleton - Macaca thibetana thibetana (Pere David's macaque)
KEGG pathway mthb04810
Organism: Macaca thibetana thibetana (Pere David's macaque) (Eukaryotes > Animals > Mammals > Primates)
Derived from the reference map by orthology, which does not show that the pathway is active here.
Class: Cellular Processes > Cell motility

Interactions and regulation (reference wiring, genes placed by orthology)
  1-Acyl-sn-glycerol 3-phosphate activates LPAR1 group (LPAR1, LPAR2, LPAR4, LPAR5, 126935655 [LPAR1]).
  LPAR1 group activates GNA12/GNA13.
  GNA12/GNA13 activates ARHGEF1/ARHGEF12.
  ARHGEF1/ARHGEF12 activates RHOA.
  RHOA activates ROCK1/ROCK2 and DIAPH1/DIAPH2.
  RHOA inhibits RAC1 group (RAC1, RAC2, RAC3, 126954326 [RAC1]).
  RAC1 group activates IQGAP1/IQGAP3/IQGAP2, BAIAP2 and PAK1 group (PAK1, PAK2, PAK3, PAK4, PAK5, PAK6).
  RAC1 group inhibits the complex of ABI2 + NCKAP1L/NCKAP1 + CYFIP2/CYFIP1.
  PAK1 group phosphorylates ARHGEF6/ARHGEF7 and LIMK1/LIMK2.
  PAK1 group inhibits MYLK3 group (MYLK3, MYLK, MYLK4, MYLK2) by phosphorylation.
  ARHGEF6/ARHGEF7 activates GIT1 and RAC1 group.
  ARHGEF6/ARHGEF7 inhibits ARHGEF1/ARHGEF12.
  GIT1 inhibits PXN.
  MYLK3 group phosphorylates MYL5 group (MYL5, MYL7, MYL9, MYL2, MYL10, MYL12A, MYL11, 126941171 [MYL12], 126951972 [MYL12]).
  LIMK1/LIMK2 inhibits CFL1 group (CFL1, CFL2, 126932595 [CFL], 126943767 [CFL]) by phosphorylation.
  The complex of ABI2 + NCKAP1L/NCKAP1 + CYFIP2/CYFIP1 inhibits the complex of WASF1 + BRK1/126935284 [C3ORF10].
  The complex of WASF1 + BRK1/126935284 [C3ORF10] activates ACTR2 group (ACTR2, ACTR3, ACTR3B, ARPC1B, ARPC1A, ARPC2, ARPC3, ARPC4, ARPC5L, ARPC5, 126935249 [ARPC3], 126964323 [ARPC5]).
  BAIAP2 activates WASF2.
  WASF2 activates ACTR2 group.
  ROCK1/ROCK2 activates MYL5 group.
  ROCK1/ROCK2 phosphorylates SLC9A1, PIP5K1A group (PIP5K1A, PIP5K1B, PIP5K1C, PIP4K2C, PIP4K2B, PIP4K2A, PIKFYVE) and LIMK1/LIMK2.
  ROCK1/ROCK2 inhibits PPP1CC group (PPP1CC, PPP1CB, PPP1CA, PPP1R12A, PPP1R12B, PPP1R12C) by phosphorylation.
  PIP5K1A group is linked to VCL and ACTN4/ACTN1 via 1-Phosphatidyl-D-myo-inositol 4,5-bisphosphate/1-Phosphatidyl-1D-myo-inositol 3,4-bisphosphate.
  SLC9A1 activates EZR/RDX/MSN.
  PPP1CC group inhibits MYL5 group by dephosphorylation.
  DIAPH1/DIAPH2 activates PFN4 group (PFN4, PFN1, PFN2, PFN3, 126946576 [PFN], 126953165 [PFN]).
  126962810 [CXCL12] activates CXCR4.
  CXCR4 activates GNA12/GNA13.
  F2 activates F2R.
  F2R activates GNA12/GNA13.
  INS activates INSRR group (INSRR, EGFR, FGFR1, FGFR2, FGFR3, FGFR4, PDGFRA, PDGFRB).
  INSRR group activates SOS1/SOS2.
  SOS1/SOS2 activates HRAS group (HRAS, KRAS, NRAS, RRAS, RRAS2, MRAS).
  HRAS group activates ARAF group (ARAF, BRAF, RAF1, MOS), PIK3CA group (PIK3CA, PIK3CB, PIK3CD, PIK3R2, PIK3R1, PIK3R3) and ARHGEF6.
  ARAF group phosphorylates MAP2K1/MAP2K2.
  MAP2K1/MAP2K2 phosphorylates MAPK1/MAPK3.
  MAPK1/MAPK3 inhibits ROCK1/ROCK2 by phosphorylation.
  ARHGEF6 activates RAC1 group.
  EGF group (EGF, FGF1, FGF2, FGF6, FGF3, FGF4, FGF9, FGF22, FGF16, FGF18, FGF10, FGF7, FGF20, FGF17, FGF8, FGF19, FGF21, FGF23, PDGFA, PDGFB, PDGFD, PDGFC) activates INSRR group.
  FN1 activates ITGA1 group (ITGA1, ITGA2, ITGA2B, ITGA3, ITGA4, ITGA5, ITGA6, ITGA7, ITGA8, ITGA9, ITGA10, ITGA11, ITGAV, ITGAL, ITGAX, ITGAD, ITGAE, ITGB1, ITGB2, ITGB3, ITGB4, ITGB5, ITGB6, ITGB7, ITGB8, 126944175 [ITGAM]).
  ITGA1 group activates SRC and the complex of CRKL/CRK + BCAR1 + PTK2.
  SRC phosphorylates ARHGAP35.
  ARHGAP35 inhibits RHOA.
  The complex of CRKL/CRK + BCAR1 + PTK2 activates DOCK1.
  DOCK1 activates RAC1 group.
  Acetylcholine activates BDKRB1 group (BDKRB1, BDKRB2, CHRM1, CHRM2, CHRM3, CHRM4, CHRM5).
  BDKRB1 group activates GNG12/GNG14.
  GNG12/GNG14 activates FGD1/FGD3 and PAK1 group.
  FGD1/FGD3 activates CDC42/126953277 [CDC42].
  CDC42/126953277 [CDC42] activates PAK1 group, IQGAP1/IQGAP3/IQGAP2, DIAPH3 and WASL.
  DIAPH3 activates BAIAP2.
  BAIAP2 activates 126937073 [ENAH].
  WASL activates ACTR2 group.
  KNG1 activates BDKRB1 group.
  C5 group (C5, C6, C7, C8A, C8B, C8G, C9) activates AKT2/AKT3/AKT1.
  AKT2/AKT3/AKT1 activates RGCC by phosphorylation.
  RGCC activates RHOA.
  VAV2 group (VAV2, VAV1, VAV3, TIAM1) is linked to PIK3CA group via Phosphatidylinositol-3,4,5-trisphosphate.
  VAV2 group activates RAC1 group.
  APC2/APC activates ARHGEF4/SPATA13.
  ARHGEF4/SPATA13 activates RAC1 group.
  ACTG1 group (ACTG1, ACTB, 126932601 [ACTB_G1], 126958358 [ACTB_G1]) binds ACTR2 group.
  CYRIA/CYRIB inhibits RAC1 group.
  ACTG1 group binds CFL1 group, PFN4 group and TMSB4X group (TMSB4X, 126940158 [TMSB4], 126940705 [TMSB4], 126945714 [TMSB4], 126954764 [TMSB4], 126956130 [TMSB4]).
  SSH1/SSH3/SSH2 dephosphorylates CFL1 group.
  MYH10 group (MYH10, MYH14, MYH11, MYH9) binds ACTG1 group and MYL5 group.
  VCL is linked to PIP5K1A group via 1-Phosphatidyl-D-myo-inositol 4,5-bisphosphate/1-Phosphatidyl-1D-myo-inositol 3,4-bisphosphate.
  PIP5K1A group inhibits GSN/SCIN.

Genes
  PAK5 (126929039): p21-activated kinase 5 [K05736; EC 2.7.11.1]
  MAPK1 (126929669): mitogen-activated protein kinase 1 [K04371; EC 2.7.11.24]
  CRKL (126929691): C-crk adapter molecule crk [K04438]
  PIP4K2C (126930387): 1-phosphatidylinositol-5-phosphate 4-kinase [K00920; EC 2.7.1.149]
  LPAR5 (126930445): lysophosphatidic acid receptor 5 [K08390]
  PXN (126930628): paxillin [K05760]
  NRAS (126930824): GTPase NRas [K07828]
  NCKAP1L (126931099): NCK-associated protein 1 [K05750]
  ITGA7 (126931100): integrin alpha 7 [K06583]
  ITGA5 (126931101): integrin alpha-5 [K06484]
  ITGB7 (126931103): integrin beta 7 [K06590]
  PPP1R12A (126931234): protein phosphatase 1 regulatory subunit 12A isoform X1 [K06270]
  ITGA10 (126931423): integrin alpha 10 [K06586]
  SSH1 (126931425): protein phosphatase Slingshot homolog 1 isoform X1 [K05766; EC 3.1.3.16, 3.1.3.48]
  PPP1CC (126931492): serine\/threonine-protein phosphatase PP1-gamma catalytic subunit [K06269; EC 3.1.3.16]
  MYL2 (126931519): myosin regulatory light chain 2, ventricular\/cardiac muscle isoform isoform X1 [K12756]
  ARPC3 (126931521): actin-related protein 2\/3 complex subunit 3 [K05756]
  KRAS (126931572): GTPase KRas [K07827]
  PIP5K1A (126931668): phosphatidylinositol 4-phosphate 5-kinase type-1 alpha isoform X1 [K00889; EC 2.7.1.68]
  FGF23 (126931744): fibroblast growth factor 23 [K22428]
  FGF6 (126931752): fibroblast growth factor 6 [K04358]
  ITGA4 (126932061): integrin alpha-4 [K06483]
  ABI2 (126932184): abl interactor 2 [K05751]
  CXCR4 (126932241): C-X-C chemokine receptor type 4 isoform X1 [K04189]
  FN1 (126932417): fibronectin isoform X1 [K05717]
  ARPC2 (126932441): actin-related protein 2\/3 complex subunit 2 [K05758]
  ITGA6 (126932479): integrin alpha-6 isoform X1 [K06485]
  C8A (126932570): complement component 8 subunit alpha [K03997]
  126932595: cofilin-1 [K05765]
  126932601: actin, cytoplasmic 2 [K05692]
  ARHGEF4 (126932718): rho guanine nucleotide exchange factor 4 isoform X1 [K05769]
  ACTR3 (126932858): actin-related protein 3 [K18584]
  NCKAP1 (126932918): NCK-associated protein 1 [K05750]
  ITGB6 (126932940): integrin beta 6 [K06589]
  C8B (126932947): complement component 8 subunit beta [K03998]
  IQGAP3 (126932973): ras GTPase-activating-like protein IQGAP3 isoform X1 [K05767]
  ITGAV (126933042): integrin alpha-V isoform X1 [K06487]
  PIKFYVE (126933084): 1-phosphatidylinositol 3-phosphate 5-kinase isoform X1 [K00921; EC 2.7.1.150]
  SOS1 (126933534): son of sevenless [K03099]
  PFN4 (126933676): profilin-4 [K05759]
  ROCK2 (126933801): rho-associated protein kinase 2 [K17388; EC 2.7.11.39]
  PPP1CB (126933834): serine\/threonine-protein phosphatase PP1-beta catalytic subunit [K06269; EC 3.1.3.16]
  CYRIA (126933968): CYFIP-related Rac1 interactor [K27976]
  ACTR2 (126934213): actin-related protein 2 [K17260]
  126935249: actin-related protein 2\/3 complex subunit 3-like [K05756]
  126935284: chromosome 3 open reading frame 10 [K05752]
  CHRM1 (126935320): muscarinic acetylcholine receptor M1 [K04129]
  SSH3 (126935348): protein phosphatase Slingshot homolog 3 isoform X1 [K05766; EC 3.1.3.16, 3.1.3.48]
  PPP1CA (126935389): serine\/threonine-protein phosphatase PP1-alpha catalytic subunit [K06269; EC 3.1.3.16]
  CFL1 (126935407): cofilin-1 isoform X1 [K05765]
  126935655: lysophosphatidic acid receptor 1 [K04289]
  PAK1 (126935687): serine/threonine-protein kinase PAK 1 isoform X1 [K04409; EC 2.7.11.1]
  CHRM4 (126935753): muscarinic acetylcholine receptor M4 [K04132]
  F2 (126935772): LOW QUALITY PROTEIN: prothrombin [K01313; EC 3.4.21.5]
  RDX (126935789): radixin isoform X1 [K05762]
  HRAS (126935869): GTPase HRas isoform X1 [K02833]
  INS (126935873): insulin isoform X1 [K04526]
  FGF3 (126935967): fibroblast growth factor 3 [K04358]
  FGF19 (126935968): fibroblast growth factor 19 [K22603]
  FGF4 (126935973): fibroblast growth factor 4 [K04358]
  PDGFD (126936264): platelet-derived growth factor D isoform X1 [K05450]
  ARHGEF12 (126936572): rho guanine nucleotide exchange factor 12 isoform X1 [K07532]
  RRAS2 (126936606): Ras-related protein R-Ras2 [K07830]
  VAV2 (126936911): guanine nucleotide exchange factor VAV [K05730]
  126937073: enabled [K05746]
  C8G (126937082): complement component 8 subunit gamma [K03999]
  ARPC5L (126937219): actin-related protein 2\/3 complex subunit 5-like protein [K05754]
  PIP5K1B (126937646): phosphatidylinositol 4-phosphate 5-kinase type-1 beta isoform X1 [K00889; EC 2.7.1.68]
  LPAR1 (126937741): lysophosphatidic acid receptor 1 [K04289]
  FGD3 (126937801): FYVE, RhoGEF and PH domain containing 3 [K05722]
  GSN (126937963): gelsolin isoform X1 [K05768]
  C5 (126937967): complement C5 isoform X1 [K03994]
  GNA13 (126938356): guanine nucleotide-binding protein subunit alpha-13 [K04639]
  PIP4K2B (126938501): 1-phosphatidylinositol-5-phosphate 4-kinase [K00920; EC 2.7.1.149]
  PPP1R12B (126938525): protein phosphatase 1 regulatory subunit 12B isoform X1 [K12329]
  ITGA2B (126938666): integrin alpha-IIb [K06476]
  SSH2 (126938758): protein phosphatase Slingshot homolog 2 isoform X1 [K05766; EC 3.1.3.16, 3.1.3.48]
  GIT1 (126938763): ARF GTPase-activating protein GIT1 isoform X1 [K05737]
  CRK (126938875): C-crk adapter molecule crk [K04438]
  BAIAP2 (126939098): brain-specific angiogenesis inhibitor 1-associated protein 2 [K05627]
  ACTG1 (126939111): actin, cytoplasmic 2 [K05692]
  RAC3 (126939124): Ras-related C3 botulinum toxin substrate 3 [K07861]
  ITGB4 (126939156): integrin beta-4 isoform X1 [K06525]
  ITGB3 (126939509): integrin beta-3 [K06493]
  GNG12 (126939573): guanine nucleotide-binding protein G(I)/G(S)/G(O) subunit gamma-12 [K04347]
  MYH10 (126939640): myosin-10 isoform X1 [K10352]
  PFN1 (126939800): profilin-1 isoform X1 [K05759]
  ITGA3 (126939866): integrin alpha-3 isoform X1 [K06482]
  ITGAE (126939969): integrin alpha-E [K06524]
  126940158: thymosin beta-4 [K05764]
  ARPC5 (126940214): actin-related protein 2\/3 complex subunit 5 isoform X1 [K05754]
  RGCC (126940347): regulator of cell cycle RGCC [K26108]
  FGF9 (126940532): fibroblast growth factor 9 [K04358]
  DIAPH3 (126940555): protein diaphanous homolog 3 isoform X1 [K05745]
  ARHGEF7 (126940595): rho guanine nucleotide exchange factor 7 isoform X1 [K13710]
  126940705: thymosin beta-4-like [K05764]
  SPATA13 (126940866): spermatogenesis-associated protein 13 isoform X1 [K05769]
  MYL12A (126941170): myosin regulatory light chain 12A isoform X1 [K12757]
  126941171: myosin regulatory light chain 12B [K12757]
  ROCK1 (126941287): rho-associated protein kinase 1 isoform X1 [K04514; EC 2.7.11.39]
  ARHGEF1 (126941747): LOW QUALITY PROTEIN: rho guanine nucleotide exchange factor 1 [K12330]
  ACTN4 (126941970): alpha-actinin-4 isoform X1 [K05699]
  PAK4 (126942009): p21-activated kinase 4 [K05734; EC 2.7.11.1]
  AKT2 (126942032): RAC serine/threonine-protein kinase [K04456; EC 2.7.11.1]
  PIK3R2 (126942202): phosphatidylinositol 3-kinase regulatory subunit beta isoform X1 [K02649]
  LPAR2 (126942297): lysophosphatidic acid receptor 2 [K04291]
  APC2 (126942456): LOW QUALITY PROTEIN: adenomatous polyposis coli protein 2 [K02085]
  VAV1 (126942510): guanine nucleotide exchange factor VAV [K05730]
  PIP5K1C (126942537): phosphatidylinositol 4-phosphate 5-kinase type-1 gamma isoform X1 [K00889; EC 2.7.1.68]
  MAP2K2 (126942673): mitogen-activated protein kinase kinase 2 [K04369; EC 2.7.12.2]
  CHRM3 (126942792): muscarinic acetylcholine receptor M3 [K04131]
  GNG14 (126942836): guanine nucleotide-binding protein G(I)/G(S)/G(O) subunit gamma-12 [K04347]
  FGF22 (126942993): fibroblast growth factor 22 [K04358]
  MYH14 (126943088): myosin-14 isoform X1 [K10352]
  AKT3 (126943096): RAC serine/threonine-protein kinase [K04456; EC 2.7.11.1]
  RRAS (126943140): Ras-related protein R-Ras [K07829]
  PPP1R12C (126943194): protein phosphatase 1 regulatory subunit 12C isoform X1 [K17457]
  ARHGAP35 (126943404): rho GTPase-activating protein 35 [K05732]
  FGF21 (126943598): fibroblast growth factor 21 [K22429]
  BCAR1 (126943713): breast cancer anti-estrogen resistance 1 [K05726]
  126943767: cofilin-1-like [K05765]
  MYLK3 (126944161): myosin-light-chain kinase [K00907; EC 2.7.11.18]
  ITGAL (126944173): integrin alpha-L [K05718]
  126944175: integrin alpha-M isoform X1 [K06461]
  ITGAX (126944178): integrin alpha-X isoform X1 [K06462]
  ITGAD (126944181): integrin alpha-D [K06594]
  MYL11 (126944256): myosin regulatory light chain 11 [K12758]
  MAPK3 (126944456): mitogen-activated protein kinase 3 isoform X1 [K04371; EC 2.7.11.24]
  MYH11 (126944506): myosin-11 isoform X1 [K10352]
  DIAPH2 (126945261): protein diaphanous homolog 2 isoform X1 [K05741]
  ARAF (126945567): A-Raf proto-oncogene serine/threonine-protein kinase [K08845; EC 2.7.11.1]
  126945714: thymosin beta-4-like [K05764]
  LPAR4 (126946250): lysophosphatidic acid receptor 4 [K04275]
  FGF16 (126946335): fibroblast growth factor 16 [K04358]
  PAK3 (126946371): p21-activated kinase 3 [K05733; EC 2.7.11.1]
  KNG1 (126946400): kininogen-1 [K03898]
  FGD1 (126946489): FYVE, RhoGEF and PH domain containing 1 [K05720]
  MSN (126946513): moesin isoform X1 [K05763]
  126946576: profilin-2-like [K05759]
  ARHGEF6 (126946640): rho guanine nucleotide exchange factor 6 isoform X1 [K05729]
  TMSB4X (126946672): thymosin beta-4 [K05764]
  PIK3CA (126947557): phosphatidylinositol 4,5-bisphosphate 3-kinase catalytic subunit alpha isoform [K00922; EC 2.7.1.153]
  ARPC4 (126947726): actin-related protein 2\/3 complex subunit 4 isoform X1 [K05755]
  BRK1 (126947732): chromosome 3 open reading frame 10 [K05752]
  VAV3 (126947777): guanine nucleotide exchange factor VAV [K05730]
  INSRR (126947923): insulin receptor-related receptor [K05086; EC 2.7.10.1]
  PAK2 (126947966): p21-activated kinase 2 [K04410; EC 2.7.11.1]
  PIK3CB (126948170): phosphatidylinositol 4,5-bisphosphate 3-kinase catalytic subunit beta isoform [K00922; EC 2.7.1.153]
  MRAS (126948197): Ras-related protein M-Ras [K07831]
  PFN2 (126948247): profilin-2 isoform X1 [K05759]
  ITGA9 (126948472): integrin alpha 9 [K06585]
  RHOA (126948741): transforming protein RhoA [K04513]
  RAF1 (126949054): RAF proto-oncogene serine/threonine-protein kinase [K04366; EC 2.7.11.1]
  MYLK (126949090): myosin-light-chain kinase [K00907; EC 2.7.11.18]
  ITGB5 (126949108): integrin beta-5 [K06588]
  BRAF (126949633): B-Raf proto-oncogene serine/threonine-protein kinase [K04365; EC 2.7.11.1]
  CHRM2 (126949684): muscarinic acetylcholine receptor M2 [K04130]
  MYL7 (126950184): myosin regulatory light chain 2, atrial isoform [K12754]
  EGFR (126950202): epidermal growth factor receptor [K04361; EC 2.7.10.1]
  LIMK1 (126950355): LIM domain kinase 1 [K05743; EC 2.7.11.1]
  MYL10 (126950404): myosin regulatory light chain 10 isoform X1 [K12756]
  ACTB (126950494): actin, cytoplasmic 1 isoform X1 [K05692]
  ARPC1B (126950499): actin-related protein 2\/3 complex subunit 1B [K05757]
  ARPC1A (126950500): actin-related protein 2\/3 complex subunit 1A [K05757]
  RAC1 (126950508): ras-related C3 botulinum toxin substrate 1 isoform X1 [K04392]
  PDGFA (126950578): platelet-derived growth factor subunit A isoform X1 [K04359]
  ITGB2 (126950616): integrin beta-2 isoform X1 [K06464]
  WASL (126951169): actin nucleation-promoting factor WASL [K23612]
  SCIN (126951320): scinderin [K05768]
  ITGB8 (126951352): integrin beta 8 [K06591]
  GNA12 (126951492): guanine nucleotide-binding protein subunit alpha-12 [K04346]
  ACTR3B (126951609): actin-related protein 3B isoform X1 [K18584]
  TIAM1 (126951691): T-lymphoma invasion and metastasis-inducing protein 1 [K05731]
  126951972: myosin regulatory light chain 12B [K12757]
  EZR (126952297): ezrin isoform X1 [K08007]
  MYLK4 (126952526): myosin-light-chain kinase [K00907; EC 2.7.11.18]
  PIK3CD (126952893): phosphatidylinositol 4,5-bisphosphate 3-kinase catalytic subunit delta isoform isoform X1 [K00922; EC 2.7.1.153]
  126953165: profilin-2-like [K05759]
  126953277: cell division control protein 42 homolog [K04393]
  WASF1 (126953589): actin-binding protein WASF1 isoform X1 [K05753]
  PDGFC (126954312): platelet-derived growth factor C [K05450]
  126954326: ras-related C3 botulinum toxin substrate 1-like [K04392]
  PDGFRA (126954734): platelet-derived growth factor receptor alpha [K04363; EC 2.7.10.1]
  126954764: thymosin beta-4-like [K05764]
  MYL5 (126954846): myosin light chain 5 [K12753]
  EGF (126954925): pro-epidermal growth factor isoform X1 [K04357]
  FGF2 (126954986): fibroblast growth factor 2 [K18497]
  FGFR3 (126955560): fibroblast growth factor receptor 3 isoform X1 [K05094; EC 2.7.10.1]
  126956130: uncharacterized protein LOC126956130 [K05764]
  APC (126956213): adenomatous polyposis coli protein isoform X1 [K02085]
  CDC42 (126956242): cell division control protein 42 homolog isoform X1 [K04393]
  FGFR4 (126956321): fibroblast growth factor receptor 4 isoform X1 [K05095; EC 2.7.10.1]
  PFN3 (126956385): profilin-3 [K05759]
  C7 (126956445): complement component 7 [K03996]
  C9 (126956449): complement component 9 [K04000]
  C6 (126956469): complement component 6 [K03995]
  PIK3R1 (126956531): phosphatidylinositol 3-kinase regulatory subunit alpha isoform X1 [K02649]
  PDGFRB (126956582): platelet-derived growth factor receptor beta [K05089; EC 2.7.10.1]
  CYFIP2 (126956716): cytoplasmic FMR1 interacting protein [K05749]
  ITGA2 (126956842): integrin alpha-2 [K06481]
  ITGA1 (126956843): integrin alpha-1 [K06480]
  FGF18 (126956981): fibroblast growth factor 18 [K04358]
  SLC9A1 (126957182): sodium/hydrogen exchanger 1 isoform X1 [K05742]
  FGF10 (126957199): fibroblast growth factor 10 [K04358]
  FGF1 (126957258): LOW QUALITY PROTEIN: fibroblast growth factor 1 [K18496]
  DIAPH1 (126957261): protein diaphanous homolog 1 isoform X1 [K05740]
  WASF2 (126957437): actin-binding protein WASF2 [K05748]
  IQGAP2 (126957568): ras GTPase-activating-like protein IQGAP2 isoform X1 [K05767]
  F2R (126957589): coagulation factor II (thrombin) receptor [K03914]
  MAP2K1 (126957976): mitogen-activated protein kinase kinase 1 [K04368; EC 2.7.12.2]
  CYFIP1 (126958052): cytoplasmic FMR1 interacting protein [K05749]
  ITGA11 (126958133): integrin alpha 11 [K06587]
  126958358: LOW QUALITY PROTEIN: actin-like [K05692]
  SOS2 (126958499): son of sevenless [K03099]
  ACTN1 (126958646): alpha-actinin-1 isoform X1 [K05699]
  FGF7 (126958707): fibroblast growth factor 7 [K04358]
  CHRM5 (126958839): muscarinic acetylcholine receptor M5 [K04133]
  IQGAP1 (126959070): ras GTPase-activating-like protein IQGAP1 [K16848]
  CFL2 (126959179): cofilin-2 isoform X1 [K05765]
  AKT1 (126959416): RAC serine/threonine-protein kinase [K04456; EC 2.7.11.1]
  BDKRB2 (126959675): bradykinin receptor B2 [K03916]
  BDKRB1 (126959680): bradykinin receptor B1 [K03915]
  PAK6 (126959816): p21-activated kinase 6 [K05735; EC 2.7.11.1]
  FGF20 (126960920): fibroblast growth factor 20 [K04358]
  FGFR1 (126961189): fibroblast growth factor receptor 1 isoform X1 [K04362; EC 2.7.10.1]
  FGF17 (126961295): fibroblast growth factor 17 isoform X1 [K04358]
  CYRIB (126961354): CYFIP-related Rac1 interactor [K27976]
  PTK2 (126961367): focal adhesion kinase 1 isoform X1 [K05725; EC 2.7.10.2]
  PIK3R3 (126961422): phosphatidylinositol 3-kinase regulatory subunit gamma isoform X1 [K02649]
  MOS (126961727): proto-oncogene serine/threonine-protein kinase mos [K04367; EC 2.7.11.1]
  ITGA8 (126962394): integrin alpha 8 [K06584]
  VCL (126962417): vinculin isoform X1 [K05700]
  DOCK1 (126962552): LOW QUALITY PROTEIN: dedicator of cytokinesis protein 1 [K13708]
  FGFR2 (126962662): fibroblast growth factor receptor 2 isoform X1 [K05093; EC 2.7.10.1]
  PIP4K2A (126962720): 1-phosphatidylinositol-5-phosphate 4-kinase [K00920; EC 2.7.1.149]
  FGF8 (126962737): fibroblast growth factor 8 isoform X1 [K04358]
  126962810: stromal cell-derived factor 1 isoform X1 [K10031]
  ITGB1 (126962945): integrin beta-1 isoform X1 [K05719]
  MYH9 (126963699): myosin-9 isoform X1 [K10352]
  PDGFB (126963759): platelet-derived growth factor subunit B [K17386]
  RAC2 (126963767): Ras-related C3 botulinum toxin substrate 2 [K07860]
  LIMK2 (126963929): LIM domain kinase 2 [K05744; EC 2.7.11.1]
  MYLK2 (126964202): myosin-light-chain kinase [K00907; EC 2.7.11.18]
  SRC (126964210): proto-oncogene tyrosine-protein kinase Src isoform X1 [K05704; EC 2.7.10.2]
  MYL9 (126964307): myosin regulatory light polypeptide 9 [K12755]
  126964323: actin-related protein 2\/3 complex subunit 5-like [K05754]

Compounds on the reference map, across all species
1-Acyl-sn-glycerol 3-phosphate; Acetylcholine; 1-Phosphatidyl-D-myo-inositol 4,5-bisphosphate; Phosphatidylinositol-3,4,5-trisphosphate; 1-Phosphatidyl-1D-myo-inositol 3,4-bisphosphate

Related pathways
  MAPK signaling pathway; Focal adhesion; Adherens junction
